Organism: Rattus norvegicus (translated from human by orthology)
Modification: dephosphorylation

Substrates and sites (the sources may list a subunit or partner of the modifying enzyme):
Ghr: Tyr534 [DEPOD, SIGNOR; PMID 12907755]
Vcp: Tyr796 [HPRD, SIGNOR; PMID 10364224, 15588985]; Tyr805 [HPRD; PMID 10364224, 15588985]

Enzyme: A6KDS9